# Cell cycle organisation > DNA replication > elongation > DNA polymerase delta complex > component POLD2

Organism: Oryza sativa ssp. indica
Source: MapMan bin assignment (PLAZA 5.0)

Genes assigned to this bin (1):
- OsR498G0305164000.01

Identifier: 13.2.3.2.2
Parent bin: Cell cycle organisation > DNA replication > elongation > DNA polymerase delta complex
